methylsalicylate degradation in Minicystis rosea
Subsystem of Minicystis-rosea (paromita98/RECONSTRUCTION-OF-GENOME-SCALE-METABOLIC-MODEL), a genome-scale metabolic model of Minicystis rosea. It holds 7 reactions.

1. Retinyl-palmitate palmitohydrolase (rxn01702_c0), EC 3.1.1.1
   H2O + Retinol palmitate <=> H+ + Palmitate + Retinol  (cytosol)

2. cocaine benzoylhydrolase (rxn04559_c0), EC 3.1.1.1
   H2O + Cocaine <=> H+ + Benzoate + Methyl ecgonine  (cytosol)

3. Lidocaine amidohydrolase (rxn11828_c0), EC 3.1.1.1
   H2O + Lidocaine <=> H+ + 2,6-DMA + N,N-Diethylglycine  (cytosol)

4. Monoethylglycinexylidide amidohydrolase (rxn12033_c0), EC 3.1.1.1
   H2O + Monoethylglycinexylidide <=> H+ + N-Ethylglycine + 2,6-DMA  (cytosol)

5. capecitabine hydrolase (rxn12023_c0), EC 3.1.1.1
   H2O + Capecitabine => CO2 + 5'-Deoxy-5-fluorocytidine + 1-Pentanol  (cytosol)

6. rxn12028 (rxn12028_c0), EC 3.1.1.1
   H2O + Irinotecan <=> H+ + SN-38 + 1,4'-Bipiperidine-1'-carboxylic acid  (cytosol)

7. rxn12030 (rxn12030_c0), EC 3.1.1.1
   H2O + NPC <=> H+ + SN-38 + 4-Amino-1-piperidinecarboxylic acid  (cytosol)